D-gluconate degradation in Pichia membranifaciens NRRL Y-2026

Class: Carbohydrate acid metabolism. Proteins placed by automatic annotation (unreviewed entries).

Member: gluconokinase (EC 2.7.1.12). Genes: PICMEDRAFT_35017 (A0A1E3NJ52)
  D-gluconate + ATP = 6-phospho-D-gluconate + ADP + H(+) [RHEA:19433]
